UMP biosynthesis via de novo pathway in Cladophialophora immunda

Class: Pyrimidine metabolism. Proteins placed by automatic annotation (unreviewed entries).

Sub-pathway: (S)-dihydroorotate from bicarbonate
Step 2 of 3: aspartate carbamoyltransferase (EC 2.1.3.2); carbamoyl-phosphate synthase (glutamine-hydrolyzing) (EC 6.3.5.5); carbamoyl-phosphate synthase (ammonia) (EC 6.3.4.16); glutaminase (EC 3.5.1.2). Genes: PV07_00418 (A0A0D2CUP0)
  carbamoyl phosphate + L-aspartate = N-carbamoyl-L-aspartate + phosphate + H(+) [RHEA:20013]
  hydrogencarbonate + L-glutamine + 2 ATP + H2O = carbamoyl phosphate + L-glutamate + 2 ADP + phosphate + 2 H(+) [RHEA:18633]
  hydrogencarbonate + NH4(+) + 2 ATP = carbamoyl phosphate + 2 ADP + phosphate + 2 H(+) [RHEA:18029]
  L-glutamine + H2O = L-glutamate + NH4(+) [RHEA:15889]

Sub-pathway: orotate from (S)-dihydroorotate (quinone route)
Step 1 of 1: dihydroorotate dehydrogenase (quinone) (EC 1.3.5.2). Genes: PV07_03898 (A0A0D2D9E3)
  (S)-dihydroorotate + a quinone = orotate + a quinol [RHEA:30187]

Sub-pathway: UMP from orotate
Step 1 of 2: orotate phosphoribosyltransferase (EC 2.4.2.10). Genes: PV07_04478 (A0A0D1ZY09)
  orotidine 5'-phosphate + diphosphate = orotate + 5-phospho-alpha-D-ribose 1-diphosphate [RHEA:10380]
Step 2 of 2: orotidine-5'-phosphate decarboxylase (EC 4.1.1.23). Genes: PV07_10964 (A0A0D2ACV6)
  orotidine 5'-phosphate + H(+) = UMP + CO2 [RHEA:11596]

Not placed at a step:
Other members. Genes: PV07_10964 (A0A0D2BUD6), PV07_08140 (A0A0D2CBQ5)
